Pathway: Oxidative phosphorylation - Yersinia aleksiciae
KEGG pathway yak00190
Organism: Yersinia aleksiciae (Prokaryotes > Bacteria > Enterobacteria > Yersinia)
The steps and any description are KEGG's general ones. This genome's genes are matched to them by orthology.
Class: Metabolism > Energy metabolism

## Reactions
  Succinate + Quinone => Fumarate + Hydroquinone. Quinone + Succinate <=> Hydroquinone + Fumarate (R02164, EC 1.3.5.1). Catalysed by succinate dehydrogenase flavoprotein subunit: sdhA (ACZ76_15230); succinate dehydrogenase iron-sulfur subunit: sdhB (ACZ76_15235); succinate dehydrogenase cytochrome b subunit: ACZ76_15220; succinate dehydrogenase membrane anchor subunit: sdhD (ACZ76_15225); succinate dehydrogenase flavoprotein subunit: ACZ76_11065; succinate dehydrogenase iron-sulfur subunit: ACZ76_11060; succinate dehydrogenase subunit C: ACZ76_11055; succinate dehydrogenase subunit D: ACZ76_11050.
  Ubiquinone + NADH + H+ => Ubiquinol + NAD+. Ubiquinone + NADH + H+ + 4 H+ <=> Ubiquinol + NAD+ + 4 H+ (R11945, EC 7.1.1.2). Catalysed by NADH-quinone oxidoreductase subunit B: ACZ76_15500; NADH-quinone oxidoreductase subunit E: ACZ76_15510; NADH-quinone oxidoreductase subunit F: ACZ76_15515; NADH-quinone oxidoreductase subunit G: ACZ76_15520; NADH-quinone oxidoreductase subunit H: ACZ76_15525; NADH-quinone oxidoreductase subunit I: ACZ76_15530; NADH-quinone oxidoreductase subunit J: ACZ76_15535; NADH-quinone oxidoreductase subunit K: ACZ76_15540; NADH-quinone oxidoreductase subunit L: ACZ76_15545; NADH-quinone oxidoreductase subunit M: ACZ76_15550; NADH-quinone oxidoreductase subunit N: ACZ76_15555; NADH-quinone oxidoreductase subunit C/D: ACZ76_15505.

## Other genes on the map
  ACZ76_15495: NADH:ubiquinone oxidoreductase subunit
  ACZ76_17360: NADH dehydrogenase [K03885; EC 1.6.5.9]
  ACZ76_13955: protoheme IX farnesyltransferase [K02257; EC 2.5.1.141]
  ACZ76_13960: cytochrome

## Modules complete in this genome
  Fumarate reductase, prokaryotes (M00150)
  Cytochrome bd ubiquinol oxidase (M00153)
  NADH:quinone oxidoreductase, prokaryotes (M00144)
  Succinate dehydrogenase, prokaryotes (M00149)
  F-type ATPase, prokaryotes and chloroplasts (M00157)
